A KEGG organism pathway
Organism: Corynebacterium hindlerae (Prokaryotes > Bacteria > Actinomycetota > Corynebacterium)
The steps and any description are KEGG's general ones. This genome's genes are matched to them by orthology.

[Reactions]
- L-Tyrosine <=> 3-(4-Hydroxyphenyl)pyruvate. L-Tyrosine + 2-Oxoglutarate <=> 3-(4-Hydroxyphenyl)pyruvate + L-Glutamate (R00734, EC 2.6.1.9). Catalysed by histidinol-phosphate aminotransferase: hisC (J5O04_04830), J5O04_06425, J5O04_10130.
- Prephenate => 3-(4-Hydroxyphenyl)pyruvate. Prephenate + NAD+ <=> 3-(4-Hydroxyphenyl)pyruvate + CO2 + NADH + H+ (R01728, EC 1.3.1.12). Catalysed by prephenate dehydrogenase: J5O04_02445.

This pathway is Novobiocin biosynthesis - Corynebacterium hindlerae.
KEGG pathway chin00401
Class: Metabolism > Biosynthesis of other secondary metabolites
